Organism: Hapsidospora chrysogenum ATCC 11550. Proteins placed by automatic annotation (unreviewed entries).

Sub-pathway: CTP from UDP
Step 2 of 2: CTP synthase (glutamine hydrolyzing) (EC 6.3.4.2). Genes: ACRE_022430 (A0A086TC34)
  UTP + L-glutamine + ATP + H2O = CTP + L-glutamate + ADP + phosphate + 2 H(+) [RHEA:26426]

Pathway: CTP biosynthesis via de novo pathway (pyrimidine metabolism) in Hapsidospora chrysogenum ATCC 11550.
